EMBL GEMs Methylobacterium gossipiicola Gh 105: Methylglyoxal Metabolism
Organism: Methylobacterium gossipiicola Gh 105
4 reactions and 6 genes.
The model file names no subsystems; reactions are grouped by the subsystem or pathway that their identifiers have in BiGG, VMH, KEGG or MetaCyc, so a group may be only a fragment of its pathway.

reaction | equation | compartment | EC | gene rule | PMID
MGSA: Methylglyoxal synthase | Dihydroxyacetone phosphate => Methylglyoxal + Phosphate | cytosol | 4.2.3.3 | WP_091971393.1 (can also be spontaneous) | -
ALR2: Aldose reductase (methylglyoxal) | H+ + Methylglyoxal + NADPH => Acetol + NADP+ | cytosol | 1.1.1.- | WP_091969462.1 or WP_091970372.1 | -
LGTHL: Lactoylglutathione lyase | Reduced glutathione + Methylglyoxal => (R)-S-Lactoylglutathione | cytosol | 4.4.1.5 | WP_091972816.1 | -
GLYOX: Hydroxyacylglutathione hydrolase | H2O + (R)-S-Lactoylglutathione => Reduced glutathione + H+ + D-Lactate | cytosol | 3.1.2.6 | WP_091971973.1 or WP_091974185.1 | -

Genes: WP_091969462.1, WP_091970372.1, WP_091971973.1, WP_091974185.1, WP_091972816.1, WP_091971393.1